Pentose phosphate pathway in Sphingopyxis flava

Class: Carbohydrate degradation. Proteins placed by automatic annotation (unreviewed entries).

Sub-pathway: D-glyceraldehyde 3-phosphate and beta-D-fructose 6-phosphate from D-ribose 5-phosphate and D-xylulose 5-phosphate (non-oxidative stage)
Step 2 of 3: transaldolase (EC 2.2.1.2). Genes: tal (SAMN06295937_101824, A0A1T5E2F4)
  D-sedoheptulose 7-phosphate + D-glyceraldehyde 3-phosphate = D-erythrose 4-phosphate + beta-D-fructose 6-phosphate [RHEA:17053]

Sub-pathway: D-ribulose 5-phosphate from D-glucose 6-phosphate (oxidative stage)
Step 1 of 3: glucose-6-phosphate dehydrogenase (NADP(+)) (EC 1.1.1.49); glucose-6-phosphate dehydrogenase [NAD(P)(+)] (EC 1.1.1.363). Genes: zwf (SAMN06295937_10234, A0A1T5ELH1)
  D-glucose 6-phosphate + NADP(+) = 6-phospho-D-glucono-1,5-lactone + NADPH + H(+) [RHEA:15841]
